Organism: Echidnella lutea. Proteins placed by automatic annotation (unreviewed entries).

Sub-pathway: menaquinol from 1,4-dihydroxy-2-naphthoate
Step 1 of 2: 1,4-dihydroxy-2-naphthoate polyprenyltransferase (EC 2.5.1.74). Genes: menA (SAMN05421640_1538, A0A239HWP4)
  an all-trans-polyprenyl diphosphate + 1,4-dihydroxy-2-naphthoate + H(+) = a 2-demethylmenaquinol + CO2 + diphosphate [RHEA:26478]
Step 2 of 2: demethylmenaquinone methyltransferase (EC 2.1.1.163). Genes: menG (SAMN05421640_2233, A0A239JLA1)
  a 2-demethylmenaquinol + S-adenosyl-L-methionine = a menaquinol + S-adenosyl-L-homocysteine + H(+) [RHEA:42640]

Not placed at a step:
Member: 2-succinyl-5-enolpyruvyl-6-hydroxy-3-cyclohexene-1-carboxylic-acid synthase (EC 2.2.1.9). Genes: menD (SAMN05421640_0963, A0A239GQF0)
  isochorismate + 2-oxoglutarate + H(+) = 5-enolpyruvoyl-6-hydroxy-2-succinyl-cyclohex-3-ene-1-carboxylate + CO2 [RHEA:25593]
Member: 1,4-dihydroxy-2-naphthoyl-CoA synthase (EC 4.1.3.36). Genes: menB (SAMN05421640_0962, A0A239GQL7)
  2-succinylbenzoyl-CoA + H(+) = 1,4-dihydroxy-2-naphthoyl-CoA + H2O [RHEA:26562]

Pathway: menaquinone biosynthesis (quinol/quinone metabolism) in Echidnella lutea.
